# Brd7
Organism: Rattus norvegicus (translated from human by orthology)
Modification: phosphorylation
Evidence: text mining, prediction, high-throughput screens or automatic expansion of pathway diagrams; not curated as such by hand; the effect may be indirect

Proteins and sites reported downstream:
1. Chek1: Ser317 [REACH; PMID 33101843]
2. Gsk3b: Ser9 [Sparser; PMID 29127434]
3. Tp53: Ser390 [REACH; PMID 32863216]